# Lipid metabolism > glycerolipid biosynthesis > phosphatidylethanolamine > mitochondrial phosphatidylserine decarboxylation pathway

Organism: Setaria viridis
Source: MapMan bin assignment (PLAZA 5.0)

Lipid metabolism > glycerolipid biosynthesis > phosphatidylethanolamine > mitochondrial phosphatidylserine decarboxylation pathway > phosphatidylserine-transfer-dependent route (4):
- LOC117835828 (uncharacterized LOC117835828)
- LOC117843311 (uncharacterized protein At4g33100)
- LOC117842823 (uncharacterized LOC117842823)
- Sevir.2G262832

Lipid metabolism > glycerolipid biosynthesis > phosphatidylethanolamine > mitochondrial phosphatidylserine decarboxylation pathway > membrane juxtaposition-dependent route (3):
LOC117865947, LOC117839879, LOC117840511

Lipid metabolism > glycerolipid biosynthesis > phosphatidylethanolamine > mitochondrial phosphatidylserine decarboxylation pathway > phosphatidylserine decarboxylase (1):
- LOC117837714 (phosphatidylserine decarboxylase proenzyme 1, mitochondrial)

Identifier: 5.2.4.3
Parent bin: Lipid metabolism > glycerolipid biosynthesis > phosphatidylethanolamine
Child terms with annotated genes: Lipid metabolism > glycerolipid biosynthesis > phosphatidylethanolamine > mitochondrial phosphatidylserine decarboxylation pathway > phosphatidylserine-transfer-dependent route (4); Lipid metabolism > glycerolipid biosynthesis > phosphatidylethanolamine > mitochondrial phosphatidylserine decarboxylation pathway > membrane juxtaposition-dependent route (3); Lipid metabolism > glycerolipid biosynthesis > phosphatidylethanolamine > mitochondrial phosphatidylserine decarboxylation pathway > phosphatidylserine decarboxylase (1)
